CMP-3-deoxy-D-manno-octulosonate biosynthesis in Oceanisphaera avium

Class: Nucleotide-sugar biosynthesis. Proteins placed by automatic annotation (unreviewed entries).

Sub-pathway: CMP-3-deoxy-D-manno-octulosonate from 3-deoxy-D-manno-octulosonate and CTP
Step 1 of 1: 3-deoxy-manno-octulosonate cytidylyltransferase (EC 2.7.7.38). Genes: kdsB (CBP12_01730, A0A1Y0CVR9)
  3-deoxy-alpha-D-manno-oct-2-ulosonate + CTP = CMP-3-deoxy-beta-D-manno-octulosonate + diphosphate [RHEA:23448]
